Agmatine biosynthesis in Luteimonas terrae

Class: Amine and polyamine biosynthesis. Proteins placed by automatic annotation (unreviewed entries).

Sub-pathway: agmatine from L-arginine
Step 1 of 1: arginine decarboxylase (EC 4.1.1.19). Genes: speA (E2F49_14815, A0A4R5U5I8)
  L-arginine + H(+) = agmatine + CO2 [RHEA:17641]
